Glycolysis / Gluconeogenesis - Lysobacter enzymogenes M497-1
KEGG pathway lem00010
Organism: Lysobacter enzymogenes M497-1 (Prokaryotes > Bacteria > other Gammaproteobacteria > Lysobacter)
Genes are placed on KEGG's reference pathway by orthology. The organism may not use every step.
Class: Metabolism > Carbohydrate metabolism

Glycolysis is the process of converting glucose into pyruvate and generating small amounts of ATP (energy) and NADH (reducing power). It is a central pathway that produces important precursor metabolites: six-carbon compounds of glucose-6P and fructose-6P and three-carbon compounds of glycerone-P, glyceraldehyde-3P, glycerate-3P, phosphoenolpyruvate, and pyruvate. Acetyl-CoA, another important precursor metabolite, is produced by oxidative decarboxylation of pyruvate. When the enzyme genes of this pathway are examined in completely sequenced genomes, the reaction steps of three-carbon compounds from glycerone-P to pyruvate form a conserved core module, which is found in almost all organisms and which sometimes contains operon structures in bacterial genomes. Gluconeogenesis is a synthesis pathway of glucose from noncarbohydrate precursors. It is essentially a reversal of glycolysis with minor variations of alternative paths.

Glycolysis (Embden-Meyerhof pathway), glucose => pyruvate (module M00001, complete in this genome)
Step 1: alpha-D-Glucose => alpha-D-Glucose 6-phosphate. ATP + alpha-D-Glucose <=> ADP + alpha-D-Glucose 6-phosphate (R01786, EC 2.7.1.2). Catalysed by glucokinase: glkA (LEN_1452), LEN_2256, LEN_4841.
Step 2: alpha-D-Glucose 6-phosphate <=> D-Fructose 6-phosphate (R13199, EC 5.3.1.9). Catalysed by glucose-6-phosphate isomerase: pgi (LEN_1885).
Step 3: D-Fructose 6-phosphate => D-Fructose 1,6-bisphosphate. ATP + D-Fructose 6-phosphate <=> ADP + D-Fructose 1,6-bisphosphate (R00756, EC 2.7.1.11). Catalysed by ATP-dependent phosphofructokinase / diphosphate-dependent phosphofructokinase: pfkA (LEN_4096).
Step 4: D-Fructose 1,6-bisphosphate <=> Glycerone phosphate + D-Glyceraldehyde 3-phosphate (R01068, EC 4.1.2.13). Catalysed by fructose-bisphosphate aldolase, class I: LEN_3967.
Step 5: Glycerone phosphate <=> D-Glyceraldehyde 3-phosphate. D-Glyceraldehyde 3-phosphate <=> Glycerone phosphate (R01015, EC 5.3.1.1). Catalysed by triosephosphate isomerase (TIM): tpiA (LEN_2882).
Step 6: D-Glyceraldehyde 3-phosphate <=> 3-Phospho-D-glyceroyl phosphate. D-Glyceraldehyde 3-phosphate + Orthophosphate + NAD+ <=> 3-Phospho-D-glyceroyl phosphate + NADH + H+ (R01061, EC 1.2.1.12). Catalysed by glyceraldehyde 3-phosphate dehydrogenase (phosphorylating): gap (LEN_3986).
Step 7: 3-Phospho-D-glyceroyl phosphate <=> 3-Phospho-D-glycerate. ATP + 3-Phospho-D-glycerate <=> ADP + 3-Phospho-D-glyceroyl phosphate (R01512, EC 2.7.2.3). Catalysed by phosphoglycerate kinase: pgk (LEN_3975).
Step 8: 3-Phospho-D-glycerate <=> 2-Phospho-D-glycerate. 2-Phospho-D-glycerate <=> 3-Phospho-D-glycerate (R01518, EC 5.4.2.12). Catalysed by 2,3-bisphosphoglycerate-independent phosphoglycerate mutase: LEN_4671.
Step 9: 2-Phospho-D-glycerate <=> Phosphoenolpyruvate. 2-Phospho-D-glycerate <=> Phosphoenolpyruvate + H2O (R00658, EC 4.2.1.11). Catalysed by enolase 1/2/3: eno (LEN_3474).
Step 10: Phosphoenolpyruvate => Pyruvate. ATP + Pyruvate <=> ADP + Phosphoenolpyruvate (R00200, EC 2.7.1.40). Catalysed by pyruvate kinase: pykA (LEN_3970).

Gluconeogenesis, oxaloacetate => fructose-6P (module M00003, complete in this genome)
Step 1: Oxaloacetate => Phosphoenolpyruvate. GTP + Oxaloacetate <=> GDP + Phosphoenolpyruvate + CO2 (R00431, EC 4.1.1.32). Catalysed by phosphoenolpyruvate carboxykinase (GTP): pckA (LEN_3815). Alternatively: ITP + Oxaloacetate <=> IDP + Phosphoenolpyruvate + CO2 (R00726, EC 4.1.1.32). Catalysed by phosphoenolpyruvate carboxykinase (GTP): pckA.
Step 2: Phosphoenolpyruvate <=> 2-Phospho-D-glycerate. Reaction R00658 (eno), as in step 9 of module M00001.
Step 3: 2-Phospho-D-glycerate <=> 3-Phospho-D-glycerate. Reaction R01518 (LEN_4671), as in step 8 of module M00001.
Step 4: 3-Phospho-D-glycerate <=> 3-Phospho-D-glyceroyl phosphate. Reaction R01512 (pgk), as in step 7 of module M00001.
Step 5: 3-Phospho-D-glyceroyl phosphate <=> D-Glyceraldehyde 3-phosphate. Reaction R01061 (gap), as in step 6 of module M00001.
Step 6: D-Glyceraldehyde 3-phosphate <=> Glycerone phosphate. Reaction R01015 (tpiA), as in step 5 of module M00001.
Step 7: Glycerone phosphate + D-Glyceraldehyde 3-phosphate <=> D-Fructose 1,6-bisphosphate. Reaction R01068 (LEN_3967), as in step 4 of module M00001.
Step 8: D-Fructose 1,6-bisphosphate => D-Fructose 6-phosphate. D-Fructose 1,6-bisphosphate + H2O <=> D-Fructose 6-phosphate + Orthophosphate (R00762, EC 3.1.3.11). Catalysed by fructose-1,6-bisphosphatase I: fbp (LEN_0040).

Pyruvate oxidation, pyruvate => acetyl-CoA (module M00307, complete in this genome)
Step 1: Pyruvate + Thiamin diphosphate => 2-(alpha-Hydroxyethyl)thiamine diphosphate. Pyruvate + Thiamin diphosphate <=> 2-(alpha-Hydroxyethyl)thiamine diphosphate + CO2 (R00014, EC 1.2.4.1). Catalysed by pyruvate dehydrogenase E1 component: LEN_0510.
Step 2: 2-(alpha-Hydroxyethyl)thiamine diphosphate + Enzyme N6-(lipoyl)lysine <=> [Dihydrolipoyllysine-residue acetyltransferase] S-acetyldihydrolipoyllysine + Thiamin diphosphate (R03270, EC 1.2.4.1). Catalysed by pyruvate dehydrogenase E1 component: LEN_0510.
Step 3: [Dihydrolipoyllysine-residue acetyltransferase] S-acetyldihydrolipoyllysine <=> Acetyl-CoA + Enzyme N6-(dihydrolipoyl)lysine. Acetyl-CoA + Enzyme N6-(dihydrolipoyl)lysine <=> CoA + [Dihydrolipoyllysine-residue acetyltransferase] S-acetyldihydrolipoyllysine (R02569, EC 2.3.1.12). Catalysed by pyruvate dehydrogenase E2 component (dihydrolipoyllysine-residue acetyltransferase): bkdH (LEN_4270).
  Alternative to steps 1-3: Pyruvate => Acetyl-CoA. Pyruvate + CoA + NAD+ <=> Acetyl-CoA + CO2 + NADH + H+ (R00209, EC 1.2.1.104). Catalysed by pyruvate dehydrogenase E1 component: LEN_0510; dihydrolipoyl dehydrogenase: LEN_2300, lpdA (LEN_4268); pyruvate dehydrogenase E2 component (dihydrolipoyllysine-residue acetyltransferase): bkdH.
Step 4: Enzyme N6-(dihydrolipoyl)lysine <=> Enzyme N6-(lipoyl)lysine. Enzyme N6-(dihydrolipoyl)lysine + NAD+ <=> Enzyme N6-(lipoyl)lysine + NADH + H+ (R07618, EC 1.8.1.4). Catalysed by dihydrolipoyl dehydrogenase: LEN_2300, lpdA.

Further reactions
  beta-D-Glucose => beta-D-Glucose 6-phosphate. ATP + beta-D-Glucose <=> ADP + beta-D-Glucose 6-phosphate (R01600, EC 2.7.1.2). Catalysed by glucokinase: glkA, LEN_2256, LEN_4841.
  alpha-D-Glucose 6-phosphate <=> beta-D-Glucose 6-phosphate (R02739, EC 5.1.3.15, 5.3.1.9). Catalysed by glucose-6-phosphate 1-epimerase: LEN_0972; glucose-6-phosphate isomerase: pgi.
  alpha-D-Glucose 6-phosphate <=> beta-D-Fructose 6-phosphate (R02740, EC 5.3.1.9). Catalysed by glucose-6-phosphate isomerase: pgi.
  D-Fructose 6-phosphate <=> D-Fructose 1,6-bisphosphate. Diphosphate + D-Fructose 6-phosphate <=> Orthophosphate + D-Fructose 1,6-bisphosphate (R00764, EC 2.7.1.90). Catalysed by ATP-dependent phosphofructokinase / diphosphate-dependent phosphofructokinase: pfkA.
  Pyruvate <=> Phosphoenolpyruvate. ATP + Pyruvate + H2O <=> AMP + Phosphoenolpyruvate + Orthophosphate (R00199, EC 2.7.9.2). Catalysed by pyruvate, water dikinase: LEN_2156.
  Acetate => Acetyl-CoA. ATP + Acetate + CoA <=> AMP + Diphosphate + Acetyl-CoA (R00235, EC 6.2.1.1). Catalysed by acetyl-CoA synthetase: acsA (LEN_0371).
  Ethanol <=> Acetaldehyde. Ethanol + NADP+ <=> Acetaldehyde + NADPH + H+ (R00746, EC 1.1.1.2). Catalysed by alcohol dehydrogenase (NADP+): LEN_4277.
  Ethanol <=> Acetaldehyde. Ethanol + NAD+ <=> Acetaldehyde + NADH + H+ (R00754, EC 1.1.1.1). Catalysed by S-(hydroxymethyl)glutathione dehydrogenase / alcohol dehydrogenase: LEN_4602.
  D-Glucose 1-phosphate <=> alpha-D-Glucose 6-phosphate (R00959, EC 5.4.2.2). Catalysed by phosphomannomutase / phosphoglucomutase: manB (LEN_4688).

Compounds on the reference map, across all species
Pyruvate; Acetyl-CoA; D-Glucose; Acetate; Oxaloacetate; Thiamin diphosphate; Phosphoenolpyruvate; Acetaldehyde; D-Fructose 6-phosphate; D-Glucose 1-phosphate; Glycerone phosphate; D-Glyceraldehyde 3-phosphate; (S)-Lactate; 3-Phospho-D-glycerate; beta-D-Glucose; 3-Phospho-D-glyceroyl phosphate; alpha-D-Glucose; D-Fructose 1,6-bisphosphate; Ethanol; 2-Phospho-D-glycerate; alpha-D-Glucose 6-phosphate; 2,3-Bisphospho-D-glycerate; beta-D-Glucose 6-phosphate; Salicin; 2-(alpha-Hydroxyethyl)thiamine diphosphate; Arbutin; Arbutin 6-phosphate; Salicin 6-phosphate; Enzyme N6-(lipoyl)lysine; Enzyme N6-(dihydrolipoyl)lysine; [Dihydrolipoyllysine-residue acetyltransferase] S-acetyldihydrolipoyllysine

Modules complete in this genome
  Glycolysis, core module involving three-carbon compounds (M00002)
  Gluconeogenesis, oxaloacetate => fructose-6P (M00003)
  Glycolysis (Embden-Meyerhof pathway), glucose => pyruvate (M00001)
  Pyruvate oxidation, pyruvate => acetyl-CoA (M00307)

Related pathways
  Citrate cycle (TCA cycle); Pentose phosphate pathway; Starch and sucrose metabolism; Pyruvate metabolism; Propanoate metabolism; Carbon fixation by Calvin cycle
